Pathway: Valine, leucine and isoleucine biosynthesis - Polynucleobacter ibericus
KEGG pathway piu00290
Organism: Polynucleobacter ibericus (Prokaryotes > Bacteria > Betaproteobacteria > Polynucleobacter)
Genes are placed on KEGG's reference pathway by orthology. The organism may not use every step.
Class: Metabolism > Amino acid metabolism

## Valine/isoleucine biosynthesis, pyruvate => valine / 2-oxobutanoate => isoleucine (module M00019, complete in this genome)
(1) Pyruvate => (S)-2-Acetolactate. (S)-2-Acetolactate + CO2 <=> 2 Pyruvate (R00226, EC 2.2.1.6). Catalysed by acetolactate synthase I/II/III large subunit: AOC20_05190; acetolactate synthase I/III small subunit: ilvN (AOC20_05185).
(2) (S)-2-Acetolactate <=> 3-Hydroxy-3-methyl-2-oxobutanoic acid (R05071, EC 1.1.1.86). Catalysed by ketol-acid reductoisomerase: ilvC (AOC20_05180).
(3) 3-Hydroxy-3-methyl-2-oxobutanoic acid <=> (R)-2,3-Dihydroxy-3-methylbutanoate. (R)-2,3-Dihydroxy-3-methylbutanoate + NADP+ <=> 3-Hydroxy-3-methyl-2-oxobutanoic acid + NADPH + H+ (R04440, EC 1.1.1.86). Catalysed by ketol-acid reductoisomerase: ilvC.
- Alternative to steps 2-3: (S)-2-Acetolactate => (R)-2,3-Dihydroxy-3-methylbutanoate. (R)-2,3-Dihydroxy-3-methylbutanoate + NADP+ <=> (S)-2-Acetolactate + NADPH + H+ (R04439, EC 1.1.1.86). Catalysed by ketol-acid reductoisomerase: ilvC.
(4) (R)-2,3-Dihydroxy-3-methylbutanoate => 3-Methyl-2-oxobutanoic acid. (R)-2,3-Dihydroxy-3-methylbutanoate <=> 3-Methyl-2-oxobutanoic acid + H2O (R04441, EC 4.2.1.9). Catalysed by dihydroxy-acid dehydratase: ilvD (AOC20_06400).
(5) 3-Methyl-2-oxobutanoic acid => L-Valine. L-Valine + 2-Oxoglutarate <=> 3-Methyl-2-oxobutanoic acid + L-Glutamate (R01214, EC 2.6.1.42). Catalysed by branched-chain amino acid aminotransferase: AOC20_08420.
(6) New starting compound: 2-Oxobutanoate => (S)-2-Aceto-2-hydroxybutanoate. Pyruvate + 2-Oxobutanoate <=> (S)-2-Aceto-2-hydroxybutanoate + CO2 (R08648, EC 2.2.1.6). Catalysed by acetolactate synthase I/II/III large subunit: AOC20_05190; acetolactate synthase I/III small subunit: ilvN.
(7) (S)-2-Aceto-2-hydroxybutanoate <=> (R)-3-Hydroxy-3-methyl-2-oxopentanoate (R05069, EC 1.1.1.86). Catalysed by ketol-acid reductoisomerase: ilvC.
(8) (R)-3-Hydroxy-3-methyl-2-oxopentanoate <=> (R)-2,3-Dihydroxy-3-methylpentanoate. (R)-2,3-Dihydroxy-3-methylpentanoate + NADP+ <=> (R)-3-Hydroxy-3-methyl-2-oxopentanoate + NADPH + H+ (R05068, EC 1.1.1.86). Catalysed by ketol-acid reductoisomerase: ilvC.
(9) (R)-2,3-Dihydroxy-3-methylpentanoate => (S)-3-Methyl-2-oxopentanoic acid. (R)-2,3-Dihydroxy-3-methylpentanoate <=> (S)-3-Methyl-2-oxopentanoic acid + H2O (R05070, EC 4.2.1.9). Catalysed by dihydroxy-acid dehydratase: ilvD.
(10) (S)-3-Methyl-2-oxopentanoic acid => L-Isoleucine. L-Isoleucine + 2-Oxoglutarate <=> (S)-3-Methyl-2-oxopentanoic acid + L-Glutamate (R02199, EC 2.6.1.42). Catalysed by branched-chain amino acid aminotransferase: AOC20_08420.

## Leucine biosynthesis, 2-oxoisovalerate => 2-oxoisocaproate (module M00432, complete in this genome)
(1) 3-Methyl-2-oxobutanoic acid + Acetyl-CoA => alpha-Isopropylmalate. alpha-Isopropylmalate + CoA <=> Acetyl-CoA + 3-Methyl-2-oxobutanoic acid + H2O (R01213, EC 2.3.3.13). Catalysed by 2-isopropylmalate synthase: AOC20_05165.
(2) alpha-Isopropylmalate <=> (2R,3S)-3-Isopropylmalate. alpha-Isopropylmalate <=> 2-Isopropylmaleate + H2O (R03968, EC 4.2.1.33). Catalysed by 3-isopropylmalate/(R)-2-methylmalate dehydratase large subunit: leuC (AOC20_03730); 3-isopropylmalate/(R)-2-methylmalate dehydratase small subunit: leuD (AOC20_03740). Then: (2R,3S)-3-Isopropylmalate <=> 2-Isopropylmaleate + H2O (R04001, EC 4.2.1.33). Catalysed by 3-isopropylmalate/(R)-2-methylmalate dehydratase large subunit: leuC; 3-isopropylmalate/(R)-2-methylmalate dehydratase small subunit: leuD.
(3) (2R,3S)-3-Isopropylmalate => 4-Methyl-2-oxopentanoate. (2R,3S)-3-Isopropylmalate + NAD+ <=> (2S)-2-Isopropyl-3-oxosuccinate + NADH + H+ (R04426, EC 1.1.1.85). Catalysed by 3-isopropylmalate dehydrogenase: leuB (AOC20_03745). Then: 4-Methyl-2-oxopentanoate + CO2 <=> (2S)-2-Isopropyl-3-oxosuccinate (R01652). Non-enzymatic.

## Isoleucine biosynthesis, pyruvate => 2-oxobutanoate (module M00535, partly present)
(1) Pyruvate => (R)-2-Methylmalate. Reaction R07399. No gene is listed for this step.
(2) (R)-2-Methylmalate => 2-Methylmaleate. (R)-2-Methylmalate <=> 2-Methylmaleate + H2O (R03896, EC 4.2.1.35). Catalysed by 3-isopropylmalate/(R)-2-methylmalate dehydratase large subunit: leuC; 3-isopropylmalate/(R)-2-methylmalate dehydratase small subunit: leuD.
(3) 2-Methylmaleate => D-erythro-3-Methylmalate. 2-Methylmaleate + H2O <=> D-erythro-3-Methylmalate (R03898, EC 4.2.1.35). Catalysed by 3-isopropylmalate/(R)-2-methylmalate dehydratase large subunit: leuC; 3-isopropylmalate/(R)-2-methylmalate dehydratase small subunit: leuD.
(4) D-erythro-3-Methylmalate => 2-Oxobutanoate. 2-Oxobutanoate + CO2 + NADH + H+ <=> D-erythro-3-Methylmalate + NAD+ (R00994, EC 1.1.1.85). Catalysed by 3-isopropylmalate dehydrogenase: leuB.

## Further reactions
- L-Threonine => 2-Oxobutanoate. L-Threonine <=> 2-Oxobutanoate + Ammonia (R00996, EC 4.3.1.19). Catalysed by threonine dehydratase: ilvA (AOC20_08790).
- 3-Methyl-2-oxobutanoic acid <=> L-Valine. L-Valine + Pyruvate <=> 3-Methyl-2-oxobutanoic acid + L-Alanine (R01215, EC 2.6.1.66). Catalysed by alanine-synthesizing transaminase: AOC20_02335.
- L-Leucine <=> 4-Methyl-2-oxopentanoate. L-Leucine + 2-Oxoglutarate <=> 4-Methyl-2-oxopentanoate + L-Glutamate (R01090, EC 2.6.1.42). Catalysed by branched-chain amino acid aminotransferase: AOC20_08420.

## Modules complete in this genome
- Valine/isoleucine biosynthesis, pyruvate => valine / 2-oxobutanoate => isoleucine (M00019)
- Isoleucine biosynthesis, threonine => 2-oxobutanoate => isoleucine (M00570)
- Leucine biosynthesis, 2-oxoisovalerate => 2-oxoisocaproate (M00432)
